A KEGG organism pathway
Organism: Priestia flexa (Prokaryotes > Bacteria > Bacilli > Priestia)
The steps and any description are KEGG's general ones. This genome's genes are matched to them by orthology.

Reactions
  5-Aminopentanoate <=> 5-Oxopentanoate. 5-Aminopentanoate + 2-Oxoglutarate <=> 5-Oxopentanoate + L-Glutamate (R02274, EC 2.6.1.48). Catalysed by 4-aminobutyrate aminotransferase / (S)-3-amino-2-methylpropionate transaminase / 5-aminovalerate transaminase: BC359_07675.
  5-Oxopentanoate <=> Glutarate. 5-Oxopentanoate + NAD+ + H2O <=> Glutarate + NADH + H+ (R02401, EC 1.2.1.20). Catalysed by succinate-semialdehyde dehydrogenase / glutarate-semialdehyde dehydrogenase: gabD (BC359_07690).
  Acetoacetyl-CoA => Acetyl-CoA. 2 Acetyl-CoA <=> CoA + Acetoacetyl-CoA (R00238, EC 2.3.1.9). Catalysed by acetyl-CoA C-acetyltransferase: BC359_05710.
  [Dihydrolipoyllysine-residue succinyltransferase] S-glutaryldihydrolipoyllysine => Glutaryl-CoA. Glutaryl-CoA + Enzyme N6-(dihydrolipoyl)lysine <=> CoA + [Dihydrolipoyllysine-residue succinyltransferase] S-glutaryldihydrolipoyllysine (R02571, EC 2.3.1.61). Catalysed by 2-oxoglutarate dehydrogenase E2 component (dihydrolipoamide succinyltransferase): BC359_10040.
  Enzyme N6-(dihydrolipoyl)lysine => Enzyme N6-(lipoyl)lysine. Enzyme N6-(dihydrolipoyl)lysine + NAD+ <=> Enzyme N6-(lipoyl)lysine + NADH + H+ (R07618, EC 1.8.1.4). Catalysed by dihydrolipoyl dehydrogenase: BC359_14280.
  L-Lysine <=> (3S)-3,6-Diaminohexanoate (R00461, EC 5.4.3.2). Catalysed by lysine 2,3-aminomutase: BC359_07880.
  Acetoacetate + Butanoyl-CoA => Acetoacetyl-CoA. Butanoyl-CoA + Acetoacetate <=> Butanoic acid + Acetoacetyl-CoA (R01365, EC 2.8.3.9). Catalysed by acetate CoA/acetoacetate CoA-transferase beta subunit: BC359_07865.
  D-Lysine <=> 6-Amino-2-oxohexanoate. D-Lysine + 2-Oxo acid <=> 6-Amino-2-oxohexanoate + D-Amino acid (R02851, EC 2.6.1.21). Catalysed by D-alanine transaminase: BC359_07890.
  4-Trimethylammoniobutanal => 4-Trimethylammoniobutanoate. 4-Trimethylammoniobutanal + NAD+ + H2O <=> 4-Trimethylammoniobutanoate + NADH + H+ (R03283, EC 1.2.1.3). Catalysed by aldehyde dehydrogenase (NAD+): BC359_12665, BC359_13045.

This pathway is Lysine degradation - Priestia flexa.
KEGG pathway bfx00310
Class: Metabolism > Amino acid metabolism
